AMP biosynthesis via de novo pathway in Bucorvus abyssinicus

Class: Purine metabolism. Proteins placed by automatic annotation (unreviewed entries).

Sub-pathway: AMP from IMP
Step 1 of 2: adenylosuccinate synthase (EC 6.3.4.4). Genes: Adssl1a (BUCABY_R00462, A0A7K4YQ93), Adss (BUCABY_R05413, A0A7K4YQM8)
  IMP + L-aspartate + GTP = N(6)-(1,2-dicarboxyethyl)-AMP + GDP + phosphate + 2 H(+) [RHEA:15753]
Step 2 of 2: adenylosuccinate lyase (EC 4.3.2.2). Genes: Adsl (BUCABY_R05663, A0A7K4YKM9)
  (2S)-2-[5-amino-1-(5-phospho-beta-D-ribosyl)imidazole-4-carboxamido]succinate = 5-amino-1-(5-phospho-beta-D-ribosyl)imidazole-4-carboxamide + fumarate [RHEA:23920]
  N(6)-(1,2-dicarboxyethyl)-AMP = fumarate + AMP [RHEA:16853]
